L-leucine biosynthesis in Marinobacter lipolyticus SM19

Class: Amino-acid biosynthesis. Proteins placed by automatic annotation (unreviewed entries).

Sub-pathway: L-leucine from 3-methyl-2-oxobutanoate
Step 1 of 4: 2-isopropylmalate synthase (EC 2.3.3.13). Genes: leuA (MARLIPOL_14375, R8AYE7), leuA (MARLIPOL_08659, R8B2J9)
  3-methyl-2-oxobutanoate + acetyl-CoA + H2O = (2S)-2-isopropylmalate + CoA + H(+) [RHEA:21524]
Step 2 of 4: 3-isopropylmalate dehydratase (EC 4.2.1.33). Genes: leuC (MARLIPOL_07969, R8B252), leuD (MARLIPOL_07964, R8B265)
  (2R,3S)-3-isopropylmalate = (2S)-2-isopropylmalate [RHEA:32287]
Step 3 of 4: 3-isopropylmalate dehydrogenase (EC 1.1.1.85). Genes: leuB (MARLIPOL_07959, R8B253)
  (2R,3S)-3-isopropylmalate + NAD(+) = 4-methyl-2-oxopentanoate + CO2 + NADH [RHEA:32271]
Step 4 of 4: branched-chain-amino-acid transaminase (EC 2.6.1.42). Genes: ilvE (MARLIPOL_17838, R8AWC3)
  L-isoleucine + 2-oxoglutarate = (S)-3-methyl-2-oxopentanoate + L-glutamate [RHEA:24801]
  L-valine + 2-oxoglutarate = 3-methyl-2-oxobutanoate + L-glutamate [RHEA:24813]
  L-leucine + 2-oxoglutarate = 4-methyl-2-oxopentanoate + L-glutamate [RHEA:18321]
